# Other glycan degradation - Glutamicibacter arilaitensis
KEGG pathway aai00511
Organism: Glutamicibacter arilaitensis (Prokaryotes > Bacteria > Actinomycetota > Glutamicibacter)
Projected from a reference pathway through KEGG orthologs, so not all of it need apply to this organism.
Class: Metabolism > Glycan biosynthesis and metabolism

Genes:
  lacZ (AARI_33610): beta-galactosidase [K01190; EC 3.2.1.23]
  AARI_06230: putative alpha-mannosidase [K01191; EC 3.2.1.24]
